Prostaglandin biosynthesis in Malus domestica

Class: Lipid metabolism. Proteins placed by automatic annotation (unreviewed entries).

Member: prostaglandin-E synthase (EC 5.3.99.3). Genes: DVH24_023502 (A0A498I053), DVH24_020096 (A0A498JB80), DVH24_009141 (A0A498JP32)
  prostaglandin H2 = prostaglandin E2 [RHEA:12893]
  prostaglandin H2 = (12S)-hydroxy-(5Z,8E,10E)-heptadecatrienoate + malonaldehyde [RHEA:48644]
